Purine nucleoside salvage in Elaphomyces granulatus

Class: Purine metabolism. Proteins placed by automatic annotation (unreviewed entries).

Other members. Genes: Egran_07159 (A0A232LLN9), Egran_07146 (A0A232LLQ4), Egran_04353 (A0A232LUX6)
